Pathway: Glycolysis / Gluconeogenesis - Pectobacterium peruviense
KEGG pathway ppeu00010
Organism: Pectobacterium peruviense (Prokaryotes > Bacteria > Enterobacteria > Pectobacterium)
Derived from the reference map by orthology, which does not show that the pathway is active here.
Class: Metabolism > Carbohydrate metabolism

Glycolysis (Embden-Meyerhof pathway), glucose => pyruvate (module M00001, complete in this genome):
1) alpha-D-Glucose => alpha-D-Glucose 6-phosphate. ATP + alpha-D-Glucose <=> ADP + alpha-D-Glucose 6-phosphate (R01786, EC 2.7.1.2). Catalysed by glucokinase: glk (DUT67_15175).
2) alpha-D-Glucose 6-phosphate <=> D-Fructose 6-phosphate (R13199, EC 5.3.1.9). Catalysed by glucose-6-phosphate isomerase: pgi (DUT67_02570).
3) D-Fructose 6-phosphate => D-Fructose 1,6-bisphosphate. ATP + D-Fructose 6-phosphate <=> ADP + D-Fructose 1,6-bisphosphate (R00756, EC 2.7.1.11). Catalysed by 6-phosphofructokinase 1: pfkA (DUT67_00900), DUT67_11305.
4) D-Fructose 1,6-bisphosphate <=> Glycerone phosphate + D-Glyceraldehyde 3-phosphate (R01068, EC 4.1.2.13). Catalysed by fructose-bisphosphate aldolase, class II: fbaA (DUT67_02925), DUT67_20200, DUT67_20205.
5) Glycerone phosphate <=> D-Glyceraldehyde 3-phosphate. D-Glyceraldehyde 3-phosphate <=> Glycerone phosphate (R01015, EC 5.3.1.1). Catalysed by triosephosphate isomerase (TIM): tpiA (DUT67_00975), DUT67_18000.
6) D-Glyceraldehyde 3-phosphate <=> 3-Phospho-D-glyceroyl phosphate. D-Glyceraldehyde 3-phosphate + Orthophosphate + NAD+ <=> 3-Phospho-D-glyceroyl phosphate + NADH + H+ (R01061, EC 1.2.1.12). Catalysed by glyceraldehyde 3-phosphate dehydrogenase (phosphorylating): gapA (DUT67_11260).
7) 3-Phospho-D-glyceroyl phosphate <=> 3-Phospho-D-glycerate. ATP + 3-Phospho-D-glycerate <=> ADP + 3-Phospho-D-glyceroyl phosphate (R01512, EC 2.7.2.3). Catalysed by phosphoglycerate kinase: pgk (DUT67_02920).
8) 3-Phospho-D-glycerate <=> 2-Phospho-D-glycerate. 2-Phospho-D-glycerate <=> 3-Phospho-D-glycerate (R01518, EC 5.4.2.11). Catalysed by 2,3-bisphosphoglycerate-dependent phosphoglycerate mutase: gpmA (DUT67_15270); 2,3-bisphosphoglycerate-dependent phosphoglycerate mutase: gpmB (DUT67_02995).
9) 2-Phospho-D-glycerate <=> Phosphoenolpyruvate. 2-Phospho-D-glycerate <=> Phosphoenolpyruvate + H2O (R00658, EC 4.2.1.11). Catalysed by enolase 1/2/3: eno (DUT67_04385).
10) Phosphoenolpyruvate => Pyruvate. ATP + Pyruvate <=> ADP + Phosphoenolpyruvate (R00200, EC 2.7.1.40). Catalysed by pyruvate kinase: pykF (DUT67_08865), pyk (DUT67_11945).

Gluconeogenesis, oxaloacetate => fructose-6P (module M00003, complete in this genome):
1) Oxaloacetate => Phosphoenolpyruvate. ATP + Oxaloacetate <=> ADP + Phosphoenolpyruvate + CO2 (R00341, EC 4.1.1.49). Catalysed by phosphoenolpyruvate carboxykinase (ATP): pckA (DUT67_01910).
2) Phosphoenolpyruvate <=> 2-Phospho-D-glycerate. Reaction R00658 (eno), as in step 9 of module M00001.
3) 2-Phospho-D-glycerate <=> 3-Phospho-D-glycerate. Reaction R01518 (gpmA, gpmB), as in step 8 of module M00001.
4) 3-Phospho-D-glycerate <=> 3-Phospho-D-glyceroyl phosphate. Reaction R01512 (pgk), as in step 7 of module M00001.
5) 3-Phospho-D-glyceroyl phosphate <=> D-Glyceraldehyde 3-phosphate. Reaction R01061 (gapA), as in step 6 of module M00001.
6) D-Glyceraldehyde 3-phosphate <=> Glycerone phosphate. Reaction R01015 (tpiA, DUT67_18000), as in step 5 of module M00001.
7) Glycerone phosphate + D-Glyceraldehyde 3-phosphate <=> D-Fructose 1,6-bisphosphate. Reaction R01068 (fbaA, DUT67_20200, DUT67_20205), as in step 4 of module M00001.
8) D-Fructose 1,6-bisphosphate => D-Fructose 6-phosphate. D-Fructose 1,6-bisphosphate + H2O <=> D-Fructose 6-phosphate + Orthophosphate (R00762, EC 3.1.3.11). Catalysed by fructose-1,6-bisphosphatase II: glpX (DUT67_00995); fructose-1,6-bisphosphatase I: fbp (DUT67_02855).

Pyruvate oxidation, pyruvate => acetyl-CoA (module M00307, complete in this genome):
1) Pyruvate + Thiamin diphosphate => 2-(alpha-Hydroxyethyl)thiamine diphosphate. Pyruvate + Thiamin diphosphate <=> 2-(alpha-Hydroxyethyl)thiamine diphosphate + CO2 (R00014, EC 1.2.4.1). Catalysed by pyruvate dehydrogenase E1 component: aceE (DUT67_03540).
2) 2-(alpha-Hydroxyethyl)thiamine diphosphate + Enzyme N6-(lipoyl)lysine <=> [Dihydrolipoyllysine-residue acetyltransferase] S-acetyldihydrolipoyllysine + Thiamin diphosphate (R03270, EC 1.2.4.1). Catalysed by pyruvate dehydrogenase E1 component: aceE.
3) [Dihydrolipoyllysine-residue acetyltransferase] S-acetyldihydrolipoyllysine <=> Acetyl-CoA + Enzyme N6-(dihydrolipoyl)lysine. Acetyl-CoA + Enzyme N6-(dihydrolipoyl)lysine <=> CoA + [Dihydrolipoyllysine-residue acetyltransferase] S-acetyldihydrolipoyllysine (R02569, EC 2.3.1.12). Catalysed by pyruvate dehydrogenase E2 component (dihydrolipoyllysine-residue acetyltransferase): aceF (DUT67_03545).
  Alternative to steps 1-3: Pyruvate => Acetyl-CoA. Pyruvate + CoA + NAD+ <=> Acetyl-CoA + CO2 + NADH + H+ (R00209, EC 1.2.1.104). Catalysed by pyruvate dehydrogenase E1 component: aceE; dihydrolipoyl dehydrogenase: lpdA (DUT67_03550); pyruvate dehydrogenase E2 component (dihydrolipoyllysine-residue acetyltransferase): aceF. Alternatively: 2 Reduced ferredoxin + Acetyl-CoA + CO2 + 2 H+ <=> 2 Oxidized ferredoxin + Pyruvate + CoA (R01196, EC 1.2.7.1). Catalysed by pyruvate-ferredoxin/flavodoxin oxidoreductase: nifJ (DUT67_07775), nifJ (DUT67_18255). Alternatively: Pyruvate + CoA + Oxidized flavodoxin <=> Acetyl-CoA + CO2 + Reduced flavodoxin (R10866, EC 1.2.8.1). Catalysed by pyruvate-ferredoxin/flavodoxin oxidoreductase: nifJ.
4) Enzyme N6-(dihydrolipoyl)lysine <=> Enzyme N6-(lipoyl)lysine. Enzyme N6-(dihydrolipoyl)lysine + NAD+ <=> Enzyme N6-(lipoyl)lysine + NADH + H+ (R07618, EC 1.8.1.4). Catalysed by dihydrolipoyl dehydrogenase: lpdA.

Further reactions:
  alpha-D-Glucose <=> beta-D-Glucose (R01602, EC 5.1.3.3). Catalysed by aldose 1-epimerase: galM (DUT67_15240).
  beta-D-Glucose => beta-D-Glucose 6-phosphate. ATP + beta-D-Glucose <=> ADP + beta-D-Glucose 6-phosphate (R01600, EC 2.7.1.2). Catalysed by glucokinase: glk.
  alpha-D-Glucose 6-phosphate <=> beta-D-Glucose 6-phosphate (R02739, EC 5.1.3.15, 5.3.1.9). Catalysed by glucose-6-phosphate 1-epimerase: DUT67_11265; glucose-6-phosphate isomerase: pgi.
  alpha-D-Glucose 6-phosphate <=> beta-D-Fructose 6-phosphate (R02740, EC 5.3.1.9). Catalysed by glucose-6-phosphate isomerase: pgi.
  Pyruvate <=> Phosphoenolpyruvate. ATP + Pyruvate + H2O <=> AMP + Phosphoenolpyruvate + Orthophosphate (R00199, EC 2.7.9.2). Catalysed by pyruvate, water dikinase: ppsA (DUT67_08790).
  Acetate => Acetyl-CoA. ATP + Acetate + CoA <=> AMP + Diphosphate + Acetyl-CoA (R00235, EC 6.2.1.1). Catalysed by acetyl-CoA synthetase: acs (DUT67_18325).
  Acetaldehyde <=> Acetate. Acetaldehyde + NADP+ + H2O <=> Acetate + NADPH + H+ (R00711, EC 1.2.1.-). Catalysed by aldehyde dehydrogenase: DUT67_21520.
  Ethanol <=> Acetaldehyde. Ethanol + NADP+ <=> Acetaldehyde + NADPH + H+ (R00746, EC 1.1.1.2). Catalysed by alcohol/geraniol dehydrogenase (NADP+): DUT67_06525; alcohol dehydrogenase (NADP+): DUT67_02725.
  Ethanol <=> Acetaldehyde. Ethanol + NAD+ <=> Acetaldehyde + NADH + H+ (R00754, EC 1.1.1.1). Catalysed by S-(hydroxymethyl)glutathione dehydrogenase / alcohol dehydrogenase: DUT67_12760; acetaldehyde dehydrogenase / alcohol dehydrogenase: adhE (DUT67_11160); alcohol dehydrogenase, propanol-preferring: adhP (DUT67_06515).
  D-Glucose 1-phosphate => alpha-D-Glucose. D-Glucose 1-phosphate + H2O <=> alpha-D-Glucose + Orthophosphate (R00947, EC 3.1.3.10). Catalysed by glucose-1-phosphatase: yihX (DUT67_21845).
  D-Glucose 1-phosphate <=> alpha-D-Glucose 6-phosphate (R00959, EC 5.4.2.2). Catalysed by phosphoglucomutase: pgm (DUT67_15530).
  D-Glucose => alpha-D-Glucose 6-phosphate. Protein N(pi)-phospho-L-histidine + D-Glucose <=> Protein histidine + alpha-D-Glucose 6-phosphate (R02738, EC 2.7.1.199). Catalysed by sugar PTS system EIIA component: crr (DUT67_17885); glucose PTS system EIICB or EIICBA component: ptsG (DUT67_08595); maltose/glucose PTS system EIICB component: DUT67_06345.
  Salicin => Salicin 6-phosphate. Protein N(pi)-phospho-L-histidine + Salicin <=> Protein histidine + Salicin 6-phosphate (R04394, EC 2.7.1.-). Catalysed by beta-glucoside (arbutin/salicin/cellobiose) PTS system EIICB component: ascF (DUT67_10410); sugar PTS system EIIA component: crr.
  Salicin 6-phosphate => beta-D-Glucose 6-phosphate. Salicin 6-phosphate + H2O <=> Salicyl alcohol + beta-D-Glucose 6-phosphate (R05134, EC 3.2.1.86). Catalysed by 6-phospho-beta-glucosidase: DUT67_00055, DUT67_00165, DUT67_04000, ascB (DUT67_08880), DUT67_10415, DUT67_14045, DUT67_14575, DUT67_14955, DUT67_18035, ascB (DUT67_19085).
  Arbutin => Arbutin 6-phosphate. Protein N(pi)-phospho-L-histidine + Arbutin <=> Protein histidine + Arbutin 6-phosphate (R05132, EC 2.7.1.-). Catalysed by beta-glucoside (arbutin/salicin/cellobiose) PTS system EIICB component: ascF; sugar PTS system EIIA component: crr.
  Arbutin 6-phosphate => beta-D-Glucose 6-phosphate. Arbutin 6-phosphate + H2O <=> Hydroquinone + beta-D-Glucose 6-phosphate (R05133, EC 3.2.1.86). Catalysed by 6-phospho-beta-glucosidase: DUT67_00055, DUT67_00165, DUT67_04000, ascB, DUT67_10415, DUT67_14045, DUT67_14575, DUT67_14955, DUT67_18035.

Modules complete in this genome:
  Glycolysis, core module involving three-carbon compounds (M00002)
  Gluconeogenesis, oxaloacetate => fructose-6P (M00003)
  Glycolysis (Embden-Meyerhof pathway), glucose => pyruvate (M00001)
  Pyruvate oxidation, pyruvate => acetyl-CoA (M00307)
